KBase model GCF_001021085.1: Ubiquinone and other terpenoid-quinone biosynthesis
Organism: Candidatus Liberibacter africanus PTSAPSY
13 reactions and 4 genes.
The model file names no subsystems; reactions are grouped by the subsystem or pathway that their identifiers have in BiGG, VMH, KEGG or MetaCyc, so a group may be only a fragment of its pathway.

reaction | equation | compartment | EC | gene rule | PMID
rxn05034_c0: solanesyl-diphosphate:4-hydroxybenzoate nonaprenyltransferase | 4-Hydroxybenzoate + Solanesyl diphosphate <=> PPi + H+ + Nonaprenyl-4-hydroxybenzoate | cytosol | 2.5.1.39 | G293_RS00385 | -
rxn00527_c0: L-Tyrosine:2-oxoglutarate aminotransferase | 2-Oxoglutarate + L-Tyrosine <=> L-Glutamate + p-hydroxyphenylpyruvate | cytosol | 2.6.1.1, 2.6.1.5, 2.6.1.57 | G293_RS03395 | -
rxn03893_c0: all-trans-octaprenyl-diphosphate:4-hydroxybenzoate 3-octaprenyltransferase | 4-Hydroxybenzoate + Farnesylfarnesylgeraniol => PPi + H+ + 3-Octaprenyl-4-hydroxybenzoate | cytosol | 2.5.1.-, 2.5.1.39 | G293_RS00385 | -
rxn03393_c0: 3-octaprenyl-4-hydroxybenzoate carboxy-lyase | H+ + 3-Octaprenyl-4-hydroxybenzoate => CO2 + 2-Octaprenylphenol | cytosol | 4.1.1.- | - | -
rxn03394_c0: rxn03394 | NADPH + O2 + H+ + 2-Octaprenylphenol => H2O + NADP + 2-Octaprenyl-6-hydroxyphenol | cytosol | 1.14.13.- | G293_RS03275 | -
rxn03395_c0: S-adenosyl-L-methionine:3-(all-trans-octaprenyl)benzene-1,2-diol 2-O-methyltransferase | S-Adenosyl-L-methionine + 2-Octaprenyl-6-hydroxyphenol <=> S-Adenosyl-homocysteine + H+ + 2-Octaprenyl-6-methoxyphenol | cytosol | 2.1.1.222 | G293_RS00590 | -
rxn11946_c0: 3-demethylubiquinone-9 3-o-methyltransferase | S-Adenosyl-L-methionine + 2-Octaprenyl-3-methyl-5-hydroxy-6-methoxy-1,4-benzoquinone <=> S-Adenosyl-homocysteine + H+ + Ubiquinone-8 | cytosol | 2.1.1.64 | G293_RS00590 | -
rxn02832_c0: (1R,6R)-6-hydroxy-2-succinylcyclohexa-2,4-diene-1-carboxylate hydrolyase (2-succinylbenzoate-forming) | SHCHC => H2O + Succinylbenzoate | cytosol | 4.2.1.113 | - | -
rxn02831_c0: O-Succinylbenzoate:CoA ligase (AMP-forming) | ATP + CoA + Succinylbenzoate => PPi + AMP + H+ + Succinylbenzoyl-CoA | cytosol | 6.2.1.26 | - | -
rxn02898_c0: O-Succinylbenzoyl-CoA 1,4-dihydroxy-2-naphthoate-lyase | Succinylbenzoyl-CoA => CoA + 1-4-Dihydroxy-2-naphthoate | cytosol | 4.1.3.36 | - | -
rxn03397_c0 | S-Adenosyl-L-methionine + 2-Octaprenyl-6-methoxy-1,4-benzoquinone => S-Adenosyl-homocysteine + H+ + 2-Octaprenyl-3-methyl-6-methoxy-1,4-benzoquinone | cytosol | 2.1.1.201 | - | -
rxn04139_c0: 2-Octaprenyl-3-methyl-6-methoxy-1,4-benzoquinone ,NADPH2:oxygen oxidoreductase | NADPH + O2 + H+ + 2-Octaprenyl-3-methyl-6-methoxy-1,4-benzoquinone => H2O + NADP + 2-Octaprenyl-3-methyl-5-hydroxy-6-methoxy-1,4-benzoquinone | cytosol | 1.14.13.- | - | -
rxn01258_c0: Chorismate hydroxymutase | Chorismate => Isochorismate | cytosol | 5.4.4.2, 5.4.99.6 | - | -

Genes: G293_RS00590, G293_RS00385, G293_RS03395, G293_RS03275